L-lysine degradation via saccharopine pathway in Halocynthiibacter styelae

Class: Amino-acid degradation. Proteins placed by automatic annotation (unreviewed entries).

Sub-pathway: glutaryl-CoA from L-lysine
Step 6 of 6: dihydrolipoyllysine-residue succinyltransferase (EC 2.3.1.61). Genes: odhB (H1D41_03790, A0A8J7ITH7)
  N(6)-[(R)-dihydrolipoyl]-L-lysyl-[protein] + succinyl-CoA = N(6)-[(R)-S(8)-succinyldihydrolipoyl]-L-lysyl-[protein] + CoA [RHEA:15213]
